Monobactam biosynthesis - Mycolicibacterium mucogenicum
KEGG pathway mmuc00261
Organism: Mycolicibacterium mucogenicum (Prokaryotes > Bacteria > Actinomycetota > Mycolicibacterium)
Genes are placed on KEGG's reference pathway by orthology. The organism may not use every step.
Only part of this genome's gene assignments is listed here.
Class: Metabolism > Biosynthesis of other secondary metabolites

Monobactams are beta-lactam antibiotics containing a monocyclic beta-lactam nucleus, which is structurally different from penicillin and cephalosporin core structures with another fused ring. This diagram shows biosynthesis of nocardicin A, a naturally occurring monobactam, via the pentapeptide formed by condensation of L-4-hydroxyphenylglycine (L-pHPG), L-arginine and L-serine. Other naturally occurring monobactams are also shown but the biosynthetic pathway is not yet fully characterized. Sulfazecin and other 3-aminomonobactamic acid derivatives are derived from serine or threonine, and tabtoxinine-beta-lactam is a phytotoxin. Aztreonam, a synthetic monobactam originally isolated as SQ 26,180 from Chromobacterium violaceum, is the first clinically used monobactam.

## Reactions
L-4-Hydroxyphenylglycine + L-Arginine + L-Serine => Nocardicin G. 5 ATP + 3 L-4-Hydroxyphenylglycine + L-Arginine + L-Serine + H2O <=> 5 AMP + 5 Diphosphate + Nocardicin G + L-4-Hydroxyphenylglycyl-L-arginine (R10880). Catalysed by MbtH protein: C1S78_008530.
Sulfate => Adenylyl sulfate. ATP + Sulfate <=> Diphosphate + Adenylyl sulfate (R00529, EC 2.7.7.4). Catalysed by bifunctional enzyme CysN/CysC: cysC (C1S78_001700), cysN (C1S78_006630); sulfate adenylyltransferase subunit 2: cysD (C1S78_001705), cysD (C1S78_006625).
Pyruvate + L-Aspartate 4-semialdehyde => (2S,4S)-4-Hydroxy-2,3,4,5-tetrahydrodipicolinate. L-Aspartate 4-semialdehyde + Pyruvate <=> (2S,4S)-4-Hydroxy-2,3,4,5-tetrahydrodipicolinate + H2O (R10147, EC 4.3.3.7). Catalysed by 4-hydroxy-tetrahydrodipicolinate synthase: C1S78_005785.

## Other genes on the map
C1S78_026830: aspartate-semialdehyde dehydrogenase [K00133; EC 1.2.1.11]
